AMP biosynthesis via salvage pathway in Photobacterium marinum

Class: Purine metabolism. Proteins placed by automatic annotation (unreviewed entries).

Sub-pathway: AMP from ADP
Step 1 of 1: adenylate kinase (EC 2.7.4.3). Genes: adk (C942_01241, L8JGF2)
  AMP + ATP = 2 ADP [RHEA:12973]

Sub-pathway: AMP from adenine
Step 1 of 1: adenine phosphoribosyltransferase (EC 2.4.2.7). Genes: apt (C942_01233, L8JER1)
  AMP + diphosphate = 5-phospho-alpha-D-ribose 1-diphosphate + adenine [RHEA:16609]
